LPS core biosynthesis in Neoundibacterium parvum

Class: Bacterial outer membrane biogenesis. Proteins placed by automatic annotation (unreviewed entries).

Member: lipid IVA 3-deoxy-D-manno-octulosonic acid transferase (EC 2.4.99.12). Genes: EJN92_14275 (A0A3S9HLT5)
  lipid IVA (E. coli) + CMP-3-deoxy-beta-D-manno-octulosonate = alpha-Kdo-(2->6)-lipid IVA (E. coli) + CMP + H(+) [RHEA:28066]
